A KEGG organism pathway
Organism: Salvia splendens (scarlet sage) (Eukaryotes > Plants > Eudicots > Mint family)
Derived from the reference map by orthology, which does not show that the pathway is active here.

[Genes]
  121781938: dynamin-2B-like isoform X1 [K01528; EC 3.6.5.5]
  121782301: dynamin-2A-like isoform X1 [K01528; EC 3.6.5.5]
  121805808: dynamin-2A-like isoform X1 [K01528; EC 3.6.5.5]
  121806648: dynamin-2B-like isoform X1 [K01528; EC 3.6.5.5]
  121808077: dynamin-2A-like [K01528; EC 3.6.5.5]
  121740774: rac-like GTP-binding protein RAC2 [K04392]
  121742154: rac-like GTP-binding protein RAC2 [K04392]
  121743776: rac-like GTP-binding protein 7 [K04392]
  121744934: rac-like GTP-binding protein ARAC7 [K04392]
  121746831: rac-like GTP-binding protein 5 [K04392]
  121747963: rac-like GTP-binding protein RHO1 isoform X1 [K04392]
  121748408: rac-like GTP-binding protein 5 [K04392]
  121760149: rac-like GTP-binding protein 5 [K04392]
  121763074: rac-like GTP-binding protein 5 [K04392]
  121763094: rac-like GTP-binding protein RHO1 [K04392]
  121763216: rac-like GTP-binding protein 5 [K04392]
  121765435: rac-like GTP-binding protein RHO1 [K04392]
  121765778: rac-like GTP-binding protein ARAC3 [K04392]
  121768701: rac-like GTP-binding protein RHO1 [K04392]
  121769740: rac-like GTP-binding protein RHO1 isoform X1 [K04392]
  121773961: rac-like GTP-binding protein RHO1 [K04392]
  121775473: rac-like GTP-binding protein RAC9 [K04392]
  121777355: rac-like GTP-binding protein RHO1 [K04392]
  121777747: rac-like GTP-binding protein RAC13 [K04392]
  121780448: rac-like GTP-binding protein 5 [K04392]
  121782405: rac-like GTP-binding protein 5 [K04392]
  121785126: rac-like GTP-binding protein RAC13 [K04392]
  121785789: rac-like GTP-binding protein 5 [K04392]
  121787526: rac-like GTP-binding protein RAC13 isoform X1 [K04392]
  121788056: rac-like GTP-binding protein RHO1 isoform X1 [K04392]
  121789309: rac-like GTP-binding protein ARAC7 [K04392]
  121794975: rac-like GTP-binding protein ARAC8 [K04392]
  121797959: rac-like GTP-binding protein 3 [K04392]
  121805876: rac-like GTP-binding protein ARAC8 isoform X1 [K04392]
  121811439: rac-like GTP-binding protein ARAC7 [K04392]
  121743568: clathrin heavy chain 1 [K04646]
  121744202: clathrin heavy chain 1-like [K04646]
  121775523: clathrin heavy chain 1-like [K04646]
  121777811: clathrin heavy chain 1-like [K04646]
  121781859: clathrin heavy chain 1-like isoform X1 [K04646]
  121789938: clathrin heavy chain 1-like [K04646]
  121783572: actin-related protein 2\/3 complex subunit 5A [K05754]
  121786545: actin-related protein 2\/3 complex subunit 5A [K05754]
  121789112: actin-related protein 2\/3 complex subunit 5A [K05754]
  121795974: actin-related protein 2\/3 complex subunit 4-like [K05755]
  121799665: actin-related protein 2\/3 complex subunit 4 [K05755]
  121807634: actin-related protein 2\/3 complex subunit 4-like [K05755]
  121749629: actin-related protein 2\/3 complex subunit 3-like [K05756]
  121752122: actin-related protein 2\/3 complex subunit 3 [K05756]
  121789690: actin-related protein 2\/3 complex subunit 1A-like [K05757]
  121792077: actin-related protein 2\/3 complex subunit 1A-like [K05757]
  121792683: actin-related protein 2\/3 complex subunit 1A-like [K05757]
  121743434: actin-related protein 2\/3 complex subunit 2A-like [K05758]
  121778146: actin-related protein 2\/3 complex subunit 2A-like isoform X1 [K05758]
  121806023: actin-related protein 2\/3 complex subunit 2B-like isoform X1 [K05758]
  121809288: actin-related protein 2\/3 complex subunit 2B-like isoform X1 [K05758]
  121811500: actin-related protein 2\/3 complex subunit 2A-like [K05758]
  121746750: integrin-linked protein kinase 1-like [K06272; EC 2.7.11.1]
  121750924: integrin-linked protein kinase 1-like [K06272; EC 2.7.11.1]
  REV7 (121778152): DNA polymerase zeta processivity subunit [K13728]
  121762166: actin-related protein 2-like isoform X1 [K17260]
  121767639: actin-related protein 2-like [K17260]
  121802582: actin-related protein 2 [K17260]
  121754308: actin-related protein 3-like [K18584]
  121756947: actin-related protein 3-like [K18584]
  121768297: actin-related protein 3-like [K18584]
  121769244: actin-related protein 3-like [K18584]
  121770916: actin-related protein 3-like [K18584]
  121772185: actin-related protein 3-like [K18584]

Name of this pathway: Bacterial invasion of epithelial cells - Salvia splendens (scarlet sage)
KEGG pathway sspl05100
Class: Human Diseases > Infectious disease: bacterial
